Fatty acid biosynthesis - Etheostoma spectabile (orangethroat darter)
KEGG pathway esp00061
Organism: Etheostoma spectabile (orangethroat darter) (Eukaryotes > Animals > Fishes > other Teleostei)
Derived from the reference map by orthology, which does not show that the pathway is active here.
Class: Metabolism > Lipid metabolism

Fatty acid biosynthesis, elongation (module M00083, complete in this genome):
Step 1: Acetyl-[acyl-carrier protein] + Malonyl-[acyl-carrier protein] => Acetoacetyl-[acp]. Acetyl-[acyl-carrier protein] + Malonyl-[acyl-carrier protein] <=> Acetoacetyl-[acp] + CO2 + Acyl-carrier protein (R04355, EC 2.3.1.179, 2.3.1.85). Catalysed by fatty acid synthase, animal type: fasn (116671500); 3-oxoacyl-[acyl-carrier-protein] synthase II: oxsm (116693429).
Step 2: Acetoacetyl-[acp] <=> (3R)-3-Hydroxybutanoyl-[acyl-carrier protein]. (3R)-3-Hydroxybutanoyl-[acyl-carrier protein] + NADP+ <=> Acetoacetyl-[acp] + NADPH + H+ (R04533, EC 2.3.1.85, 1.1.1.-). Catalysed by fatty acid synthase, animal type: fasn; carbonyl reductase 4 / 3-oxoacyl-[acyl-carrier protein] reductase beta subunit: cbr4 (116695325).
Step 3: (3R)-3-Hydroxybutanoyl-[acyl-carrier protein] <=> But-2-enoyl-[acyl-carrier protein]. (3R)-3-Hydroxybutanoyl-[acyl-carrier protein] <=> But-2-enoyl-[acyl-carrier protein] + H2O (R04428, EC 2.3.1.85, 4.2.1.-). Catalysed by fatty acid synthase, animal type: fasn; 3-hydroxyacyl-thioester dehydratase, animal type: rpp14 (116687470).
Step 4: But-2-enoyl-[acyl-carrier protein] <=> Butyryl-[acp]. Butyryl-[acp] + NADP+ <=> But-2-enoyl-[acyl-carrier protein] + NADPH + H+ (R04430, EC 2.3.1.85, 1.3.1.-). Catalysed by fatty acid synthase, animal type: fasn; mitochondrial enoyl-[acyl-carrier protein] reductase / trans-2-enoyl-CoA reductase: mecr (116691727).
Step 5: Butyryl-[acp] + Malonyl-[acyl-carrier protein] => 3-Oxohexanoyl-[acp]. Butyryl-[acp] + Malonyl-[acyl-carrier protein] <=> 3-Oxohexanoyl-[acp] + CO2 + Acyl-carrier protein (R04952, EC 2.3.1.179, 2.3.1.85). Catalysed by fatty acid synthase, animal type: fasn; 3-oxoacyl-[acyl-carrier-protein] synthase II: oxsm.
Step 6: 3-Oxohexanoyl-[acp] <=> (3R)-3-Hydroxyhexanoyl-[acyl-carrier protein]. (3R)-3-Hydroxyhexanoyl-[acyl-carrier protein] + NADP+ <=> 3-Oxohexanoyl-[acp] + NADPH + H+ (R04953, EC 2.3.1.85, 1.1.1.-). Catalysed by fatty acid synthase, animal type: fasn; carbonyl reductase 4 / 3-oxoacyl-[acyl-carrier protein] reductase beta subunit: cbr4.
Step 7: (3R)-3-Hydroxyhexanoyl-[acyl-carrier protein] <=> trans-Hex-2-enoyl-[acp]. (3R)-3-Hydroxyhexanoyl-[acyl-carrier protein] <=> trans-Hex-2-enoyl-[acp] + H2O (R04954, EC 2.3.1.85, 4.2.1.-). Catalysed by fatty acid synthase, animal type: fasn; 3-hydroxyacyl-thioester dehydratase, animal type: rpp14.
Step 8: trans-Hex-2-enoyl-[acp] <=> Hexanoyl-[acp]. Hexanoyl-[acp] + NADP+ <=> trans-Hex-2-enoyl-[acp] + NADPH + H+ (R04956, EC 2.3.1.85, 1.3.1.-). Catalysed by fatty acid synthase, animal type: fasn; mitochondrial enoyl-[acyl-carrier protein] reductase / trans-2-enoyl-CoA reductase: mecr.
Step 9: Hexanoyl-[acp] + Malonyl-[acyl-carrier protein] => 3-Oxooctanoyl-[acp]. Hexanoyl-[acp] + Malonyl-[acyl-carrier protein] <=> 3-Oxooctanoyl-[acp] + CO2 + Acyl-carrier protein (R04957, EC 2.3.1.179, 2.3.1.85). Catalysed by fatty acid synthase, animal type: fasn; 3-oxoacyl-[acyl-carrier-protein] synthase II: oxsm.
Step 10: 3-Oxooctanoyl-[acp] <=> (3R)-3-Hydroxyoctanoyl-[acyl-carrier protein]. (3R)-3-Hydroxyoctanoyl-[acyl-carrier protein] + NADP+ <=> 3-Oxooctanoyl-[acp] + NADPH + H+ (R04536, EC 2.3.1.85, 1.1.1.-). Catalysed by fatty acid synthase, animal type: fasn; carbonyl reductase 4 / 3-oxoacyl-[acyl-carrier protein] reductase beta subunit: cbr4.
Step 11: (3R)-3-Hydroxyoctanoyl-[acyl-carrier protein] <=> trans-Oct-2-enoyl-[acp]. (3R)-3-Hydroxyoctanoyl-[acyl-carrier protein] <=> trans-Oct-2-enoyl-[acp] + H2O (R04537, EC 2.3.1.85, 4.2.1.-). Catalysed by fatty acid synthase, animal type: fasn; 3-hydroxyacyl-thioester dehydratase, animal type: rpp14.
Step 12: trans-Oct-2-enoyl-[acp] <=> Octanoyl-[acp]. Octanoyl-[acp] + NADP+ <=> trans-Oct-2-enoyl-[acp] + NADPH + H+ (R04959, EC 2.3.1.85, 1.3.1.-). Catalysed by fatty acid synthase, animal type: fasn; mitochondrial enoyl-[acyl-carrier protein] reductase / trans-2-enoyl-CoA reductase: mecr.
Step 13: Octanoyl-[acp] + Malonyl-[acyl-carrier protein] => 3-Oxodecanoyl-[acp]. Octanoyl-[acp] + Malonyl-[acyl-carrier protein] <=> 3-Oxodecanoyl-[acp] + CO2 + Acyl-carrier protein (R04960, EC 2.3.1.179, 2.3.1.85). Catalysed by fatty acid synthase, animal type: fasn; 3-oxoacyl-[acyl-carrier-protein] synthase II: oxsm.
Step 14: 3-Oxodecanoyl-[acp] <=> (3R)-3-Hydroxydecanoyl-[acyl-carrier protein]. (3R)-3-Hydroxydecanoyl-[acyl-carrier protein] + NADP+ <=> 3-Oxodecanoyl-[acp] + NADPH (R04534, EC 2.3.1.85, 1.1.1.-). Catalysed by fatty acid synthase, animal type: fasn; carbonyl reductase 4 / 3-oxoacyl-[acyl-carrier protein] reductase beta subunit: cbr4.
Step 15: (3R)-3-Hydroxydecanoyl-[acyl-carrier protein] <=> trans-Dec-2-enoyl-[acp]. (3R)-3-Hydroxydecanoyl-[acyl-carrier protein] <=> trans-Dec-2-enoyl-[acp] + H2O (R04535, EC 2.3.1.85, 4.2.1.-). Catalysed by fatty acid synthase, animal type: fasn; 3-hydroxyacyl-thioester dehydratase, animal type: rpp14.
Step 16: trans-Dec-2-enoyl-[acp] <=> Decanoyl-[acp]. Decanoyl-[acp] + NADP+ <=> trans-Dec-2-enoyl-[acp] + NADPH + H+ (R04962, EC 2.3.1.85, 1.3.1.-). Catalysed by fatty acid synthase, animal type: fasn; mitochondrial enoyl-[acyl-carrier protein] reductase / trans-2-enoyl-CoA reductase: mecr.
Step 17: Decanoyl-[acp] + Malonyl-[acyl-carrier protein] => 3-Oxododecanoyl-[acp]. Decanoyl-[acp] + Malonyl-[acyl-carrier protein] <=> 3-Oxododecanoyl-[acp] + CO2 + Acyl-carrier protein (R04963, EC 2.3.1.179, 2.3.1.85). Catalysed by fatty acid synthase, animal type: fasn; 3-oxoacyl-[acyl-carrier-protein] synthase II: oxsm.
Step 18: 3-Oxododecanoyl-[acp] <=> (3R)-3-Hydroxydodecanoyl-[acyl-carrier protein]. (3R)-3-Hydroxydodecanoyl-[acyl-carrier protein] + NADP+ <=> 3-Oxododecanoyl-[acp] + NADPH + H+ (R04964, EC 2.3.1.85, 1.1.1.-). Catalysed by fatty acid synthase, animal type: fasn; carbonyl reductase 4 / 3-oxoacyl-[acyl-carrier protein] reductase beta subunit: cbr4.
Step 19: (3R)-3-Hydroxydodecanoyl-[acyl-carrier protein] <=> trans-Dodec-2-enoyl-[acp]. (3R)-3-Hydroxydodecanoyl-[acyl-carrier protein] <=> trans-Dodec-2-enoyl-[acp] + H2O (R04965, EC 2.3.1.85, 4.2.1.-). Catalysed by fatty acid synthase, animal type: fasn; 3-hydroxyacyl-thioester dehydratase, animal type: rpp14.
Step 20: trans-Dodec-2-enoyl-[acp] <=> Dodecanoyl-[acyl-carrier protein]. Dodecanoyl-[acyl-carrier protein] + NADP+ <=> trans-Dodec-2-enoyl-[acp] + NADPH + H+ (R04725, EC 2.3.1.85, 1.3.1.-). Catalysed by fatty acid synthase, animal type: fasn; mitochondrial enoyl-[acyl-carrier protein] reductase / trans-2-enoyl-CoA reductase: mecr.
Step 21: Dodecanoyl-[acyl-carrier protein] + Malonyl-[acyl-carrier protein] => 3-Oxotetradecanoyl-[acp]. Dodecanoyl-[acyl-carrier protein] + Malonyl-[acyl-carrier protein] <=> 3-Oxotetradecanoyl-[acp] + CO2 + Acyl-carrier protein (R04726, EC 2.3.1.179, 2.3.1.85). Catalysed by fatty acid synthase, animal type: fasn; 3-oxoacyl-[acyl-carrier-protein] synthase II: oxsm.
Step 22: 3-Oxotetradecanoyl-[acp] <=> (3R)-3-Hydroxytetradecanoyl-[acyl-carrier protein]. (3R)-3-Hydroxytetradecanoyl-[acyl-carrier protein] + NADP+ <=> 3-Oxotetradecanoyl-[acp] + NADPH + H+ (R04566, EC 2.3.1.85, 1.1.1.-). Catalysed by fatty acid synthase, animal type: fasn; carbonyl reductase 4 / 3-oxoacyl-[acyl-carrier protein] reductase beta subunit: cbr4.
Step 23: (3R)-3-Hydroxytetradecanoyl-[acyl-carrier protein] <=> trans-Tetradec-2-enoyl-[acp]. (3R)-3-Hydroxytetradecanoyl-[acyl-carrier protein] <=> trans-Tetradec-2-enoyl-[acp] + H2O (R04568, EC 2.3.1.85, 4.2.1.-). Catalysed by fatty acid synthase, animal type: fasn; 3-hydroxyacyl-thioester dehydratase, animal type: rpp14.
Step 24: trans-Tetradec-2-enoyl-[acp] <=> Tetradecanoyl-[acp]. Tetradecanoyl-[acp] + NADP+ <=> trans-Tetradec-2-enoyl-[acp] + NADPH + H+ (R04967, EC 2.3.1.85, 1.3.1.-). Catalysed by fatty acid synthase, animal type: fasn; mitochondrial enoyl-[acyl-carrier protein] reductase / trans-2-enoyl-CoA reductase: mecr.
Step 25: Tetradecanoyl-[acp] + Malonyl-[acyl-carrier protein] => 3-Oxohexadecanoyl-[acp]. Tetradecanoyl-[acp] + Malonyl-[acyl-carrier protein] <=> 3-Oxohexadecanoyl-[acp] + CO2 + Acyl-carrier protein (R04968, EC 2.3.1.179, 2.3.1.85). Catalysed by fatty acid synthase, animal type: fasn; 3-oxoacyl-[acyl-carrier-protein] synthase II: oxsm.
Step 26: 3-Oxohexadecanoyl-[acp] <=> (3R)-3-Hydroxypalmitoyl-[acyl-carrier protein]. (3R)-3-Hydroxypalmitoyl-[acyl-carrier protein] + NADP+ <=> 3-Oxohexadecanoyl-[acp] + NADPH + H+ (R04543, EC 2.3.1.85, 1.1.1.-). Catalysed by fatty acid synthase, animal type: fasn; carbonyl reductase 4 / 3-oxoacyl-[acyl-carrier protein] reductase beta subunit: cbr4.
Step 27: (3R)-3-Hydroxypalmitoyl-[acyl-carrier protein] <=> trans-Hexadec-2-enoyl-[acp]. (3R)-3-Hydroxypalmitoyl-[acyl-carrier protein] <=> trans-Hexadec-2-enoyl-[acp] + H2O (R04544, EC 2.3.1.85, 4.2.1.-). Catalysed by fatty acid synthase, animal type: fasn; 3-hydroxyacyl-thioester dehydratase, animal type: rpp14.
Step 28: trans-Hexadec-2-enoyl-[acp] <=> Hexadecanoyl-[acp]. Hexadecanoyl-[acp] + NADP+ <=> trans-Hexadec-2-enoyl-[acp] + NADPH + H+ (R04970, EC 2.3.1.85, 1.3.1.-). Catalysed by fatty acid synthase, animal type: fasn; mitochondrial enoyl-[acyl-carrier protein] reductase / trans-2-enoyl-CoA reductase: mecr.

Fatty acid biosynthesis, initiation (module M00082, complete in this genome):
Step 1: Acetyl-CoA <=> Malonyl-CoA. ATP + Acetyl-CoA + HCO3- <=> ADP + Orthophosphate + Malonyl-CoA (R00742, EC 6.4.1.2). Catalysed by acetyl-CoA carboxylase / biotin carboxylase 2: acacb (116689793); acetyl-CoA carboxylase / biotin carboxylase 1: acaca (116700226).
Step 2: Malonyl-CoA => Malonyl-[acyl-carrier protein]. Malonyl-CoA + Acyl-carrier protein <=> CoA + Malonyl-[acyl-carrier protein] (R01626, EC 2.3.1.39, 2.3.1.85). Catalysed by [acyl-carrier-protein] S-malonyltransferase: mcat (116673157); fatty acid synthase, animal type: fasn.
Step 3: From the substrate of step 1: Acetyl-CoA => Acetyl-[acyl-carrier protein]. Acetyl-CoA + Acyl-carrier protein <=> CoA + Acetyl-[acyl-carrier protein] (R01624, EC 2.3.1.85). Catalysed by fatty acid synthase, animal type: fasn.
Step 4: Acetyl-[acyl-carrier protein] + Malonyl-[acyl-carrier protein] => Acetoacetyl-[acp]. Reaction R04355 (fasn, oxsm), as in step 1 of module M00083.

Further reactions:
Hexadecanoic acid => Palmitoyl-CoA. ATP + Hexadecanoic acid + CoA <=> AMP + Palmitoyl-CoA + Diphosphate (R01280, EC 6.2.1.3). Catalysed by long-chain-fatty-acid---CoA ligase: acsl5 (116670957), acsl3a (116672894), acsl2 (116690228), 116696870, acsl4a (116697434), acsl3b (116698785), acsl1a (116699099), acsl6 (116701025); long-chain-fatty-acid---CoA ligase: 116689120, acsbg1 (116694784), acsbg2 (116694952).
Acyl-[acyl-carrier protein] + Malonyl-[acyl-carrier protein] => 3-Oxoacyl-[acyl-carrier protein]. Acyl-[acyl-carrier protein] + Malonyl-[acyl-carrier protein] <=> 3-Oxoacyl-[acyl-carrier protein] + CO2 + Acyl-carrier protein (R02768, EC 2.3.1.179). Catalysed by 3-oxoacyl-[acyl-carrier-protein] synthase II: oxsm.
3-Oxoacyl-[acyl-carrier protein] <=> (3R)-3-Hydroxyacyl-[acyl-carrier protein]. (3R)-3-Hydroxyacyl-[acyl-carrier protein] + NADP+ <=> 3-Oxoacyl-[acyl-carrier protein] + NADPH + H+ (R02767, EC 1.1.1.-). Catalysed by carbonyl reductase 4 / 3-oxoacyl-[acyl-carrier protein] reductase beta subunit: cbr4.
(3R)-3-Hydroxyacyl-[acyl-carrier protein] <=> trans-2,3-Dehydroacyl-[acyl-carrier protein]. (3R)-3-Hydroxyacyl-[acyl-carrier protein] <=> trans-2,3-Dehydroacyl-[acyl-carrier protein] + H2O (R10208, EC 4.2.1.-). Catalysed by 3-hydroxyacyl-thioester dehydratase, animal type: rpp14.
trans-2,3-Dehydroacyl-[acyl-carrier protein] <=> Acyl-[acyl-carrier protein]. Acyl-[acyl-carrier protein] + NADP+ <=> trans-2,3-Dehydroacyl-[acyl-carrier protein] + NADPH + H+ (R01404, EC 1.3.1.-). Catalysed by fatty acid synthase, animal type: fasn; mitochondrial enoyl-[acyl-carrier protein] reductase / trans-2-enoyl-CoA reductase: mecr.
Hexadecanoyl-[acp] + Malonyl-[acyl-carrier protein] => 3-Oxostearoyl-[acp]. Hexadecanoyl-[acp] + Malonyl-[acyl-carrier protein] <=> 3-Oxostearoyl-[acp] + Acyl-carrier protein + CO2 (R07762, EC 2.3.1.179). Catalysed by 3-oxoacyl-[acyl-carrier-protein] synthase II: oxsm.
Octanoyl-[acp] => Octanoic acid. Octanoyl-[acp] + H2O <=> Acyl-carrier protein + Octanoic acid (R08157, EC 3.1.2.21). Catalysed by medium-chain acyl-[acyl-carrier-protein] hydrolase: olah (116702048).
Decanoyl-[acp] => Decanoic acid. Decanoyl-[acp] + H2O <=> Acyl-carrier protein + Decanoic acid (R08158, EC 3.1.2.21). Catalysed by medium-chain acyl-[acyl-carrier-protein] hydrolase: olah.
Dodecanoyl-[acyl-carrier protein] => Dodecanoic acid. Dodecanoyl-[acyl-carrier protein] + H2O <=> Acyl-carrier protein + Dodecanoic acid (R04014, EC 3.1.2.21). Catalysed by medium-chain acyl-[acyl-carrier-protein] hydrolase: olah.
Tetradecanoyl-[acp] => Tetradecanoic acid. Tetradecanoyl-[acp] + H2O <=> Acyl-carrier protein + Tetradecanoic acid (R08159, EC 3.1.2.14). Catalysed by fatty acid synthase, animal type: fasn.
Hexadecanoyl-[acp] => Hexadecanoic acid. Hexadecanoyl-[acp] + H2O <=> Acyl-carrier protein + Hexadecanoic acid (R01706, EC 2.3.1.85). Catalysed by fatty acid synthase, animal type: fasn.
Malonyl-CoA + Acetyl-CoA => Long-chain fatty acid. Acetyl-CoA + n Malonyl-CoA + 2n NADPH + 2n H+ <=> Long-chain fatty acid + n CO2 + 2n NADP+ + (n+1) CoA + n H2O (R05188, EC 2.3.1.85). Catalysed by fatty acid synthase, animal type: fasn.
Long-chain fatty acid => Long-chain acyl-CoA. ATP + Long-chain fatty acid + CoA <=> AMP + Diphosphate + Long-chain acyl-CoA (R00390, EC 6.2.1.3). Catalysed by long-chain-fatty-acid---CoA ligase: acsl5, acsl3a, acsl2, 116696870, acsl4a, acsl3b, acsl1a, acsl6; long-chain-fatty-acid---CoA ligase: 116689120, acsbg1, acsbg2.
Malonate => Malonyl-CoA. ATP + Malonate + CoA <=> AMP + Diphosphate + Malonyl-CoA (R12300, EC 6.2.1.76, 6.2.1.-). Catalysed by malonyl-CoA/methylmalonyl-CoA synthetase: acsf3 (116690330).
Long-chain acyl-[acyl-carrier protein] => Long-chain fatty acid. Long-chain acyl-[acyl-carrier protein] + H2O <=> Acyl-carrier protein + Long-chain fatty acid (R12329, EC 3.1.2.21). Catalysed by medium-chain acyl-[acyl-carrier-protein] hydrolase: olah.

Other genes on the map:
hsd17b8 (116701176): estradiol 17-beta-dehydrogenase 8 isoform X1 [K13370; EC 1.1.1.62, 1.1.1.239]

Compounds on the reference map, across all species:
Acetyl-CoA; Malonyl-CoA; Palmitoyl-CoA; Acyl-[acyl-carrier protein]; Acyl-carrier protein; Hexadecanoic acid; Malonate; Long-chain fatty acid; 3-Oxoacyl-[acyl-carrier protein]; trans-2,3-Dehydroacyl-[acyl-carrier protein]; (9Z)-Octadecenoic acid; Oleoyl-[acyl-carrier protein]; Malonyl-[acyl-carrier protein]; (3R)-3-Hydroxyacyl-[acyl-carrier protein]; Octadecanoic acid; Decanoic acid; Dodecanoic acid; Long-chain acyl-CoA; Acetyl-[acyl-carrier protein]; Octadecanoyl-[acyl-carrier protein]; cis-Dec-3-enoyl-[acp]; But-2-enoyl-[acyl-carrier protein]; (3R)-3-Hydroxybutanoyl-[acyl-carrier protein]; (3R)-3-Hydroxydecanoyl-[acyl-carrier protein]; (3R)-3-Hydroxyoctanoyl-[acyl-carrier protein]; (3R)-3-Hydroxypalmitoyl-[acyl-carrier protein]; (3R)-3-Hydroxytetradecanoyl-[acyl-carrier protein]; Dodecanoyl-[acyl-carrier protein]; Acetoacetyl-[acp]; Butyryl-[acp]; 3-Oxohexanoyl-[acp]; (3R)-3-Hydroxyhexanoyl-[acyl-carrier protein]; trans-Hex-2-enoyl-[acp]; Hexanoyl-[acp]; 3-Oxooctanoyl-[acp]; trans-Oct-2-enoyl-[acp]; Octanoyl-[acp]; 3-Oxodecanoyl-[acp]; trans-Dec-2-enoyl-[acp]; Decanoyl-[acp]; 3-Oxododecanoyl-[acp]; (3R)-3-Hydroxydodecanoyl-[acyl-carrier protein]; trans-Dodec-2-enoyl-[acp]; 3-Oxotetradecanoyl-[acp]; trans-Tetradec-2-enoyl-[acp]; Tetradecanoyl-[acp]; 3-Oxohexadecanoyl-[acp]; trans-Hexadec-2-enoyl-[acp]; Hexadecanoyl-[acp]; Octanoic acid; Tetradecanoic acid; (9Z)-Hexadecenoic acid; 3-Oxostearoyl-[acp]; (3R)-3-Hydroxyoctadecanoyl-[acyl-carrier protein]; (2E)-Octadecenoyl-[acp]; Hexadecenoyl-[acyl-carrier protein]; Long-chain acyl-[acyl-carrier protein]; n-7 Unsaturated acyl-[acyl-carrier protein]

Modules complete in this genome:
beta-Oxidation, acyl-CoA synthesis (M00086)
Fatty acid biosynthesis, initiation (M00082)
Fatty acid biosynthesis, elongation (M00083)
Fatty acid biosynthesis in mitochondria, animals (M00873)

Related pathways:
Citrate cycle (TCA cycle); Fatty acid elongation; Fatty acid degradation; beta-Alanine metabolism; Glycerolipid metabolism; Glycerophospholipid metabolism; Pyruvate metabolism; Lipoic acid metabolism
